Xylan degradation in Sclerotinia borealis F-4128

Class: Glycan degradation. Proteins placed by automatic annotation (unreviewed entries).

Other members. Genes: SBOR_9368 (W9C6Q0), SBOR_9274 (W9C719), SBOR_7746 (W9C7Q6)
